# Cell cycle > mitosis and meiosis > metaphase to anaphase transition > Anaphase-Promoting Complex/Cyclosome (APC/C)-dependent ubiquitination > APC/C E3 ubiquitin ligase complex > platform subcomplex > APC4 component

Organism: Arabidopsis thaliana
Source: MapMan bin assignment (Mercator4 X4, Ensembl Plants 39)

Genes assigned to this bin (1):
- APC4 (Transducin/WD40 repeat-like superfamily protein)

Identifier: 13.3.4.1.1.1.2
Parent bin: Cell cycle > mitosis and meiosis > metaphase to anaphase transition > Anaphase-Promoting Complex/Cyclosome (APC/C)-dependent ubiquitination > APC/C E3 ubiquitin ligase complex > platform subcomplex
